Carbohydrate-active enzymes of one genome, by CAZy family (locus or protein name [GenBank protein]).
Glycoside Hydrolases (GH) in 57 proteins; GlycosylTransferases (GT) in 30 proteins; Carbohydrate Esterases (CE) in 1 proteins; Carbohydrate-Binding Modules (CBM) in 9 proteins

GH1 (10): G15_1407 (Lacg1) [BBM17761.1]; G15_1084 (BglA) [BBM17440.1]; G15_3098 [BBM19418.1]; G15_3041 (Cela_2) [BBM19361.1]; G15_1075 [BBM17431.1]; G15_2751 [BBM19080.1]; G15_1413 (LacG) [BBM17767.1]; G15_0545 (ArB) [BBM16904.1]; G15_3238 (BgL) [BBM19558.1]; G15_2476 [BBM18808.1]
GH2 (1): G15_1738 [BBM18074.1]
GH3 (1): G15_0574 [BBM16933.1]
GH4 (5): G15_2357 (Glva2) [BBM18691.1]; G15_1488 (Malh_1) [BBM17842.1]; G15_2576 [BBM18908.1]; G15_0544 (LicH) [BBM16903.1]; G15_2568 (Malh_2) [BBM18900.1]
GH8 (1): G15_0203 [BBM16590.1]
GH13 (3): G15_0846 (DexB) [BBM17205.1]; G15_2852 (TreA) [BBM19180.1]; G15_1671 (AmyL) [BBM18007.1]
GH23 (3): G15_2267 [BBM18601.1]; G15_2207 [BBM18541.1]; G15_1396 (fragment) [BBM17750.1]
GH25 (4): G15_1662 (fragment) [BBM17998.1]; G15_3349 [BBM19669.1]; G15_1029 [BBM17386.1]; G15_1983 [BBM18318.1]
GH31 (2): G15_0845 [BBM17204.1]; G15_0841 (XylS) [BBM17200.1]
GH32 (5): G15_2064 [BBM18399.1]; G15_2076 [BBM18411.1]; G15_2073 (fragment) [BBM18408.1]; G15_0827 [BBM17186.1]; G15_2074 (fragment) [BBM18409.1]
GH35 (1): G15_2970 [BBM19294.1]
GH38 (2): G15_3082 [BBM19402.1]; G15_3095 (MngB) [BBM19415.1]
GH53+CBM61 (1): G15_1416 [BBM17770.1]
GH65 (1): G15_2596 [BBM18925.1]
GH73 (4): G15_2152 [BBM18487.1]; G15_1926 [BBM18261.1]; G15_2139 [BBM18474.1]; G15_0164 [BBM16551.1]
GH73+CBM50 (1): G15_1706 (AmiC) [BBM18042.1]
GH91 (1): G15_0825 [BBM17184.1]
GH125 (1): G15_3094 [BBM19414.1]
GH136 (2): G15_3244 (fragment) [BBM19564.1]; G15_3245 (fragment) [BBM19565.1]
GH170 (3): G15_2606 [BBM18935.1]; G15_1437 [BBM17791.1]; G15_2750 [BBM19079.1]
GHnc (3): G15_1992 [BBM18327.1]; G15_2120 [BBM18455.1]; G15_1364 [BBM17718.1]
GT1 (2): G15_0349 [BBM16736.1]; G15_3105 [BBM19425.1]
GT2 (13): G15_1158 [BBM17513.1]; G15_1130 [BBM17485.1]; G15_0204 (fragment) [BBM16591.1]; G15_1143 [BBM17498.1]; G15_3556 (YijG) [BBM19875.1]; G15_1943 [BBM18278.1]; G15_1131 [BBM17486.1]; G15_1154 [BBM17509.1]; G15_0205 (fragment) [BBM16592.1]; G15_1136 [BBM17491.1]; G15_1168 [BBM17523.1]; G15_1150 [BBM17505.1]; G15_1147 [BBM17502.1]
GT2+GT2 (1): G15_1144 [BBM17499.1]
GT4 (6): G15_0605 (fragment) [BBM16964.1]; G15_0616 [BBM16975.1]; G15_1155 [BBM17510.1]; G15_1187 [BBM17542.1]; G15_0611 [BBM16970.1]; G15_1188 [BBM17543.1]
GT5 (1): G15_2169 (GlgA) [BBM18503.1]
GT28 (1): G15_1106 (MurG) [BBM17462.1]
GT35 (1): G15_2168 (GlgP) [BBM18502.1]
GT51 (3): G15_0478 (Pbp2A) [BBM16837.1]; G15_1863 (PonA) [BBM18199.1]; G15_2848 (Pbp1B) [BBM19176.1]
GT119 (2): G15_1748 [BBM18084.1]; G15_0958 (FtsW) [BBM17315.1]
CE9 (1): G15_2162 (NagA) [BBM18497.1]
CBM34+GH13 (1): G15_2167 (ApU) [BBM18501.1]
CBM48+GH13 (1): G15_2172 (GlgB) [BBM18506.1]
CBM50 (5): G15_3405 [BBM19724.1]; G15_2252 [BBM18586.1]; G15_2978 [BBM19302.1]; G15_0476 [BBM16835.1]; G15_0105 [BBM16492.1]

Name of this entry: Enterococcus avium G-15.